DNA replication in Arthrobacter glacialis

Class: Genetic information processing. Proteins placed by automatic annotation (unreviewed entries).

Member: ribonucleoside-diphosphate reductase (EC 1.17.4.1). Genes: nrdF (CVS27_09810, A0A2S3ZWR9), CVS27_09805 (A0A2S3ZWS9)
  a 2'-deoxyribonucleoside 5'-diphosphate + [thioredoxin]-disulfide + H2O = a ribonucleoside 5'-diphosphate + [thioredoxin]-dithiol [RHEA:23252]
